Nitrospina watsonii 347
=======================

Carbohydrate-active enzymes of this genome, by CAZy family (locus or protein name [GenBank protein]).
Taxonomy ID: 1323948
Lineage: cellular organisms; Bacteria; Pseudomonadati; Nitrospinota/Tectimicrobiota group; Nitrospinota; Nitrospinia; Nitrospinales; Nitrospinaceae; Nitrospina
Glycoside Hydrolases (GH) in 12 proteins; GlycosylTransferases (GT) in 36 proteins; Carbohydrate Esterases (CE) in 1 proteins; Carbohydrate-Binding Modules (CBM) in 3 proteins

GH3 (1): NSPWAT_2697 [CAI2719553.1]
GH23 (4): NSPWAT_0613 (MiaA) [CAI2717472.1]; NSPWAT_2523 (MltF) [CAI2719379.1]; NSPWAT_1436 [CAI2718295.1]; NSPWAT_0784 (fragment) [CAI2717643.1]
GH23+CBM50+CBM50+CBM50 (1): NSPWAT_1444 [CAI2718303.1]
GH57 (2): NSPWAT_2701 [CAI2719557.1]; NSPWAT_0317 [CAI2717176.1]
GH100 (1): NSPWAT_0296 [CAI2717155.1]
GH102 (1): NSPWAT_0450 [CAI2717309.1]
GH171 (1): NSPWAT_0810 [CAI2717669.1]
GT2 (13): NSPWAT_2545 [CAI2719401.1]; NSPWAT_1895 [CAI2718751.1]; NSPWAT_2360 [CAI2719216.1]; NSPWAT_1939 [CAI2718795.1]; NSPWAT_1039 [CAI2717898.1]; NSPWAT_2361 [CAI2719217.1]; NSPWAT_0128 (fragment) [CAI2716987.1]; NSPWAT_0134 [CAI2716993.1]; NSPWAT_1330 [CAI2718189.1]; NSPWAT_2092 [CAI2718948.1]; NSPWAT_0181 [CAI2717040.1]; NSPWAT_1774 [CAI2718633.1]; NSPWAT_2535 [CAI2719391.1]
GT4 (7): NSPWAT_1032 (SpS) [CAI2717891.1]; NSPWAT_1033 (SusA) [CAI2717892.1]; NSPWAT_0395 (fragment) [CAI2717254.1]; NSPWAT_0210 (fragment) [CAI2717069.1]; NSPWAT_0755 [CAI2717614.1]; NSPWAT_0215 [CAI2717074.1]; NSPWAT_0216 [CAI2717075.1]
GT5 (1): NSPWAT_1859 (GlgA) [CAI2718715.1]
GT9 (4): NSPWAT_2549 [CAI2719405.1]; NSPWAT_1167 (fragment) [CAI2718026.1]; NSPWAT_1102 [CAI2717961.1]; NSPWAT_1536 [CAI2718395.1]
GT19 (1): NSPWAT_0325 (LpxB) [CAI2717184.1]
GT28 (1): NSPWAT_0836 (MurG) [CAI2717695.1]
GT30 (2): NSPWAT_2601 [CAI2719457.1]; NSPWAT_2602 [CAI2719458.1]
GT35 (2): NSPWAT_2250 (fragment) [CAI2719106.1]; NSPWAT_1607 (GlgP) [CAI2718466.1]
GT51 (3): NSPWAT_0101 [CAI2716961.1]; NSPWAT_1231 [CAI2718090.1]; NSPWAT_1241 [CAI2718100.1]
GT119 (2): NSPWAT_0837 (FtsW) [CAI2717696.1]; NSPWAT_2174 (MrdB) [CAI2719030.1]
CE11 (1): NSPWAT_1073 (LpxC) [CAI2717932.1]
CBM48+GH13 (1): NSPWAT_2448 (GlgX) [CAI2719304.1]
CBM50 (1): NSPWAT_2716 [CAI2719572.1]